Organism: Digitaria exilis
Source: MapMan bin assignment (PLAZA 5.0)

Regulatory phosphorylation (5):
Dexi5A01G0017230, Dexi3A01G0017300, Dexi5A01G0005380, Dexi5B01G0017580, Dexi5B01G0005810

Regulatory acetylation (2):
Dexi3A01G0020820, Dexi3B01G0021340

Non-photochemical quenching (17):
Dexi7B01G0004980 Dexi6A01G0007890 Dexi9A01G0012500 Dexi9A01G0037600 Dexi5A01G0033640 Dexi7A01G0008010 Dexi7B01G0020300 Dexi6A01G0002090 Dexi5B01G0033810 Dexi7A01G0019540 Dexi6B01G0006600 Dexi9B01G0034150 Dexi9B01G0015850 Dexi7A01G0004030 Dexi9A01G0035470 Dexi7B01G0008890 Dexi6B01G0001930

Thylakoid grana stacking (22):
Dexi1A01G0026420, Dexi1A01G0028470, Dexi1B01G0025240, Dexi1B01G0026960, Dexi2A01G0020080, Dexi2A01G0026210, Dexi2B01G0018880, Dexi2B01G0024840, Dexi3A01G0033410, Dexi3B01G0034860, Dexi4A01G0008260, Dexi4A01G0010840, Dexi4B01G0008620, Dexi4B01G0011130, Dexi5A01G0018400, Dexi5A01G0027700, Dexi5B01G0018670, Dexi5B01G0027890, Dexi6A01G0014130, Dexi6B01G0012450, Dexi9A01G0030340, Dexi9B01G0029240

Factor activities (14):
Dexi7A01G0020360, Dexi4B01G0022350, Dexi6A01G0011710, Dexi7B01G0023160, Dexi9A01G0039270, Dexi7B01G0021120, Dexi9B01G0023550, Dexi7A01G0022420, Dexi4A01G0022870, Dexi9B01G0038250, Dexi8B01G0014170, Dexi9A01G0024610, Dexi8A01G0015960, Dexi6B01G0009870

MapMan bin: Photosynthesis > photophosphorylation > photosystem II > photosynthetic acclimation
Identifier: 1.1.1.5
Parent bin: Photosynthesis > photophosphorylation > photosystem II
Child terms with annotated genes: Photosynthesis > photophosphorylation > photosystem II > photosynthetic acclimation > regulatory phosphorylation (5); Photosynthesis > photophosphorylation > photosystem II > photosynthetic acclimation > regulatory acetylation (2); Photosynthesis > photophosphorylation > photosystem II > photosynthetic acclimation > non-photochemical quenching (NPQ) (17); Photosynthesis > photophosphorylation > photosystem II > photosynthetic acclimation > thylakoid grana stacking (22); Photosynthesis > photophosphorylation > photosystem II > photosynthetic acclimation > acclimation factor activities (14)
